A KEGG organism pathway
Organism: Castor canadensis (American beaver) (Eukaryotes > Animals > Mammals > Rodents)
Projected from a reference pathway through KEGG orthologs, so not all of it need apply to this organism.

[Genes]
* 109685708: cyclin-dependent kinase 7 [K02202; EC 2.7.11.22, 2.7.11.23]
* Cdk7 (109685710): cyclin-dependent kinase 7-like isoform X1 [K02202; EC 2.7.11.22, 2.7.11.23]
* Pole (109686269): LOW QUALITY PROTEIN: DNA polymerase epsilon catalytic subunit A [K02324; EC 2.7.7.7]
* Pole2 (109693320): DNA polymerase epsilon subunit 2 [K02325; EC 2.7.7.7]
* Pole3 (109684092): DNA polymerase epsilon subunit 3 [K02326; EC 2.7.7.7]
* Pold1 (109683927): LOW QUALITY PROTEIN: DNA polymerase delta catalytic subunit [K02327; EC 2.7.7.7]
* Pold2 (109685912): DNA polymerase delta subunit 2 isoform X1 [K02328]
* Polr2a (109674720): DNA-directed RNA polymerase II subunit RPB1 [K03006; EC 2.7.7.6]
* Polr2l (109698129): DNA-directed RNA polymerases I, II, and III subunit RPABC5 [K03007]
* Polr2j (109681588): DNA-directed RNA polymerase II subunit RPB11-a [K03008]
* Polr2k (109701926): DNA-directed RNA polymerases I, II, and III subunit RPABC4 [K03009]
* Polr2b (109691660): DNA-directed RNA polymerase II subunit RPB2 [K03010; EC 2.7.7.6]
* Polr2c (109687006): DNA-directed RNA polymerase II subunit RPB3 [K03011]
* Polr2d (109689483): DNA-directed RNA polymerase II subunit RPB4 [K03012]
* Polr2e (109693677): DNA-directed RNA polymerases I, II, and III subunit RPABC1 [K03013]
* Polr2f (109692749): DNA-directed RNA polymerases I, II, and III subunit RPABC2 [K03014]
* Polr2g (109693847): DNA-directed RNA polymerase II subunit RPB7 [K03015]
* Polr2h (109694099): DNA-directed RNA polymerases I, II, and III subunit RPABC3 [K03016]
* Polr2i (109689367): DNA-directed RNA polymerase II subunit RPB9 isoform X1 [K03017]
* Gtf2h1 (109695938): general transcription factor IIH subunit 1 [K03141]
* Gtf2h2c (109685703): general transcription factor IIH subunit 2-like protein isoform X1 [K03142]
* Gtf2h3 (109684879): general transcription factor IIH subunit 3 isoform X1 [K03143]
* Gtf2h4 (109693527): general transcription factor IIH subunit 4 [K03144]
* Pold3 (109683026): DNA polymerase delta subunit 3 [K03504]
* Pold3 (109683030): DNA polymerase delta subunit 3 [K03504]
* Pold4 (109688630): DNA polymerase delta subunit 4 [K03505]
* Pole4 (109697835): DNA polymerase epsilon subunit 4 [K03506; EC 2.7.7.7]
* Rbx1 (109686914): E3 ubiquitin-protein ligase RBX1 [K03868; EC 2.3.2.32]
* Pcna (109695677): proliferating cell nuclear antigen [K04802]
* Ccnh (109694625): cyclin-H [K06634]
* Rpa1 (109690014): replication protein A 70 kDa DNA-binding subunit [K07466]
* Ddb2 (109696190): DNA damage-binding protein 2 isoform X1 [K10140]
* 109684234: DNA excision repair protein ERCC-8-like isoform X1 [K10570]
* Ercc8 (109702322): DNA excision repair protein ERCC-8 isoform X1 [K10570]
* Cul4a (109686927): cullin-4A isoform X1 [K10609]
* Cul4b (109692327): cullin-4B isoform X1 [K10609]
* Ddb1 (109687309): DNA damage-binding protein 1 [K10610]
* Rpa2 (109695960): LOW QUALITY PROTEIN: replication protein A 32 kDa subunit [K10739]
* Rpa3 (109701134): replication protein A 14 kDa subunit [K10740]
* Lig1 (109697575): DNA ligase 1 [K10747; EC 6.5.1.1, 6.5.1.6, 6.5.1.7]
* Rfc1 (109688326): replication factor C subunit 1 isoform X1 [K10754]
* Rfc2 (109687051): replication factor C subunit 2 isoform X1 [K10755]
* Rfc4 (109691382): replication factor C subunit 4 [K10755]
* Rfc3 (109683385): replication factor C subunit 3 [K10756]
* Rfc5 (109686223): replication factor C subunit 5 [K10756]
* Xpc (109694022): DNA repair protein complementing XP-C cells isoform X1 [K10838]
* Rad23a (109681283): UV excision repair protein RAD23 homolog A [K10839]
* Rad23b (109699788): UV excision repair protein RAD23 homolog B [K10839]
* Cetn2 (109695439): centrin-2 [K10840]
* Ercc6 (109683993): LOW QUALITY PROTEIN: DNA excision repair protein ERCC-6 [K10841]
* Mnat1 (109686354): CDK-activating kinase assembly factor MAT1 [K10842]
* Ercc3 (109699112): TFIIH basal transcription factor complex helicase XPB subunit isoform X1 [K10843; EC 5.6.2.4]
* Ercc2 (109692392): TFIIH basal transcription factor complex helicase XPD subunit [K10844; EC 5.6.2.3]
* Gtf2h5 (109681902): general transcription factor IIH subunit 5 [K10845]
* Ercc5 (109699600): DNA repair protein complementing XP-G cells isoform X1 [K10846]
* Xpa (109682977): DNA repair protein complementing XP-A cells isoform X1 [K10847]
* Ercc4 (109700031): DNA repair endonuclease XPF [K10848; EC 3.1.-.-]
* Ercc1 (109692373): DNA excision repair protein ERCC-1 [K10849]
* Polr2m (109698232): DNA-directed RNA polymerase II subunit GRINL1A [K21987]
* Uvssa (109694992): UV-stimulated scaffold protein A isoform X1 [K23720]

Name of this pathway: Nucleotide excision repair - Castor canadensis (American beaver)
KEGG pathway ccan03420
Class: Genetic Information Processing > Replication and repair
